KBase model GCF_000828915.1: Glycolysis / Gluconeogenesis
Organism: Serpentinimonas maccroryi
17 reactions and 25 genes.
The model file names no subsystems; reactions are grouped by the subsystem or pathway that their identifiers have in BiGG, VMH, KEGG or MetaCyc, so a group may be only a fragment of its pathway.

1. D-Glyceraldehyde-3-phosphate:NAD+ oxidoreductase(phosphorylating) (rxn00781_c0), EC 1.2.1.12, 1.2.1.59
   NAD + Phosphate + Glyceraldehyde3-phosphate ⇌ NADH + H+ + 1,3-Bisphospho-D-glycerate  (cytosol)
   Genes: SMCB_RS11650
   KEGG R01061

2. ATP:3-phospho-D-glycerate 1-phosphotransferase (rxn01100_c0), EC 2.7.2.3
   ATP + 3-Phosphoglycerate ⇌ ADP + 1,3-Bisphospho-D-glycerate  (cytosol)
   Genes: SMCB_RS11655
   KEGG R01512

3. GTP:oxaloacetate carboxy-lyase (adding GTP;phosphoenolpyruvate-forming) (rxn00305_c0), EC 4.1.1.32
   Oxaloacetate + GTP → CO2 + GDP + Phosphoenolpyruvate  (cytosol)
   Genes: SMCB_RS10780
   KEGG R00431

4. ATP:pyruvate 2-O-phosphotransferase (rxn00148_c0), EC 2.7.1.40
   ATP + Pyruvate ⇌ ADP + Phosphoenolpyruvate + H+  (cytosol)
   Genes: SMCB_RS11615
   KEGG R00200

5. 2-phospho-D-glycerate hydro-lyase (phosphoenolpyruvate-forming) (rxn00459_c0), EC 4.2.1.11
   2-Phospho-D-glycerate ⇌ H2O + Phosphoenolpyruvate  (cytosol)
   Genes: SMCB_RS07130
   KEGG R00658

6. (S)-Lactate:NAD+ oxidoreductase (rxn00499_c0), EC 1.1.1.27
   NAD + L-Lactate ⇌ NADH + Pyruvate + H+  (cytosol)
   Genes: SMCB_RS02515
   KEGG R00703

7. pyruvate:thiamin diphosphate acetaldehydetransferase (decarboxylating) (rxn00011_c0), EC 1.2.4.1, 2.2.1.6, 4.1.1.1
   Pyruvate + TPP + H+ → CO2 + 2-Hydroxyethyl-ThPP  (cytosol)
   Genes: (SMCB_RS07415 and SMCB_RS07420) or SMCB_RS04875
   KEGG R00014

8. 2-(alpha-Hydroxyethyl)thiamine diphosphate:lipoamide (rxn02342_c0), EC 1.2.4.1
   Lipoamide + 2-Hydroxyethyl-ThPP ⇌ TPP + S-Acetyldihydrolipoamide  (cytosol)
   Genes: SMCB_RS04875
   KEGG R03270

9. D-glyceraldehyde-3-phosphate aldose-ketose-isomerase (rxn00747_c0), EC 5.3.1.1
   Glyceraldehyde3-phosphate ⇌ Glycerone-phosphate  (cytosol)
   Genes: SMCB_RS06510
   KEGG R01015

10. ATP:beta-D-glucose 6-phosphotransferase (rxn01169_c0), EC 2.7.1.1, 2.7.1.2
   ATP + beta-D-Glucose ⇌ ADP + H+ + beta-D-Glucose 6-phosphate  (cytosol)
   Genes: SMCB_RS05085
   KEGG R01600

11. beta-D-Glucose 6-phosphate ketol-isomerase (rxn02380_c0), EC 5.3.1.9
   beta-D-Glucose 6-phosphate ⇌ D-fructose-6-phosphate  (cytosol)
   Genes: SMCB_RS05175
   KEGG R03321

12. alpha-D-Glucose 6-phosphate ketol-isomerase (rxn01977_c0), EC 5.1.3.15, 5.3.1.9
   D-glucose-6-phosphate ⇌ beta-D-Glucose 6-phosphate  (cytosol)
   Genes: SMCB_RS05175
   KEGG R02739

13. 2-Phospho-D-glycerate 2,3-phosphomutase (rxn01106_c0), EC 5.4.2.1, 5.4.2.11, 5.4.2.12
   2-Phospho-D-glycerate ⇌ 3-Phosphoglycerate  (cytosol)
   Genes: SMCB_RS08565 and SMCB_RS06120
   KEGG R01518

14. Ethanol:NAD+ oxidoreductase (rxn00543_c0), EC 1.1.1.1, 1.1.1.71
   NAD + Ethanol ⇌ NADH + H+ + Acetaldehyde  (cytosol)
   Genes: SMCB_RS07470 and SMCB_RS08105 and SMCB_RS10680 and SMCB_RS00740
   KEGG R00754

15. Acetaldehyde:NAD+ oxidoreductase (rxn00506_c0), EC 1.2.1.3, 1.2.1.5
   H2O + NAD + Acetaldehyde → NADH + Acetate + 2 H+  (cytosol)
   Genes: SMCB_RS08110 and SMCB_RS11040 and SMCB_RS00735 and SMCB_RS09500
   KEGG R00710

16. Acetate:CoA ligase (AMP-forming) (rxn00175_c0), EC 6.2.1.1
   ATP + CoA + Acetate ⇌ PPi + AMP + Acetyl-CoA + H+  (cytosol)
   Genes: SMCB_RS05200 and SMCB_RS05275
   KEGG R00235

17. alpha-D-Glucose 1-phosphate 1,6-phosphomutase (rxn00704_c0), EC 5.4.2.2, 5.4.2.5
   Glucose-1-phosphate ⇌ D-glucose-6-phosphate  (cytosol)
   Genes: SMCB_RS02205
   KEGG R08639

Genes: SMCB_RS04875, SMCB_RS11615, SMCB_RS11650, SMCB_RS08110, SMCB_RS11040, SMCB_RS00735, SMCB_RS09500, SMCB_RS10780, SMCB_RS05175, SMCB_RS02515, SMCB_RS06510, SMCB_RS05085, SMCB_RS11655, SMCB_RS08565, SMCB_RS06120, SMCB_RS07470, SMCB_RS08105, SMCB_RS10680, SMCB_RS00740, SMCB_RS07415, SMCB_RS07420, SMCB_RS07130, SMCB_RS05200, SMCB_RS05275, SMCB_RS02205